CTP biosynthesis via de novo pathway in Sphaerisporangium krabiense

Class: Pyrimidine metabolism. Proteins placed by automatic annotation (unreviewed entries).

Sub-pathway: UDP from UMP (UMPK route)
Step 1 of 1: UMP kinase (EC 2.7.4.22). Genes: pyrH (BJ981_005696, A0A7W9DSP2)
  UMP + ATP = UDP + ADP [RHEA:24400]

Sub-pathway: CTP from UDP
Step 2 of 2: CTP synthase (glutamine hydrolyzing) (EC 6.3.4.2). Genes: BJ981_007286 (A0A7W8ZCT6)
  UTP + L-glutamine + ATP + H2O = CTP + L-glutamate + ADP + phosphate + 2 H(+) [RHEA:26426]
Step 2 of 2: CTP synthase (glutamine hydrolyzing) (EC 6.3.4.2). Genes: pyrG (BJ981_005124, A0A7W9DTI0)
  UTP + L-glutamine + ATP + H2O = CTP + L-glutamate + ADP + phosphate + 2 H(+) [RHEA:26426]
  L-glutamine + H2O = L-glutamate + NH4(+) [RHEA:15889]
  UTP + NH4(+) + ATP = CTP + ADP + phosphate + 2 H(+) [RHEA:16597]
